Streptomyces sp. ST1015
=======================

Carbohydrate-active enzymes of this genome, by CAZy family (locus or protein name [GenBank protein]).
Taxonomy ID: 1848900
Lineage: cellular organisms; Bacteria; Bacillati; Actinomycetota; Actinomycetes; Kitasatosporales; Streptomycetaceae; Streptomyces; unclassified Streptomyces
Glycoside Hydrolases (GH) in 176 proteins; GlycosylTransferases (GT) in 68 proteins; Polysaccharide Lyases (PL) in 19 proteins; Carbohydrate Esterases (CE) in 28 proteins; Auxiliary Activitys (AA) in 3 proteins; Carbohydrate-Binding Modules (CBM) in 89 proteins

GH1
  A7X85_18450 [QZZ28000.1]
  A7X85_16850 [QZZ27723.1]
  A7X85_24990 [QZZ29076.1]
  A7X85_00755 [QZZ25032.1]
  A7X85_01580 (fragment) [QZZ25158.1]
GH2
  A7X85_42845 (UidA) [QZZ32051.1]
  A7X85_06710 [QZZ25969.1]
  A7X85_36250 [QZZ30970.1]
  A7X85_38180 [QZZ31289.1]
  A7X85_35430 [QZZ30826.1]
GH2+CBMnc+GH2
  A7X85_37350 [QZZ31145.1]
GH3
  A7X85_05950 [QZZ25851.1]
  A7X85_08760 [QZZ26320.1]
  A7X85_05975 [QZZ25853.1]
  A7X85_24960 [QZZ29070.1]
  A7X85_09670 [QZZ26483.1]
  A7X85_28565 [QZZ29669.1]
  A7X85_41695 [QZZ31876.1]
  A7X85_01605 [QZZ25163.1]
  A7X85_31230 [QZZ32971.1]
GH3+CBM6
  A7X85_33715 [QZZ30535.1]
GH4
  A7X85_38210 [QZZ31295.1]
GH5
  A7X85_06575 [QZZ25951.1]
  A7X85_02630 [QZZ32477.1]
  A7X85_05970 [QZZ25852.1]
  A7X85_01765 [QZZ25189.1]
GH5+CBM2
  A7X85_21505 [QZZ28510.1]
  A7X85_07100 [QZZ26035.1]
GH5+CBM46
  A7X85_03085 [QZZ25411.1]
GH6
  A7X85_44095 [QZZ32266.1]
  A7X85_32160 [QZZ30277.1]
GH10
  A7X85_10440 [QZZ26621.1]
  A7X85_00655 [QZZ25017.1]
GH10+CBM13
  A7X85_08815 [QZZ26329.1]
GH10+CBM2
  A7X85_28575 [QZZ32925.1]
GH11
  A7X85_20885 [QZZ28403.1]
GH12
  A7X85_33750 [QZZ30542.1]
GH12+CBM2
  A7X85_44625 [QZZ32345.1]
GH13
  A7X85_35875 (TreY) [QZZ30900.1]
  A7X85_15195 [QZZ27439.1]
  A7X85_32360 [QZZ30308.1]
  A7X85_32355 (TreS) [QZZ30307.1]
  A7X85_02575 [QZZ25329.1]
GH13+CBM20+CBM20
  A7X85_15190 [QZZ27438.1]
GH13+CBM41+CBM41+CBM48+GH13
  A7X85_15185 (PulA) [QZZ27437.1]
GH15
  A7X85_12955 [QZZ32651.1]
  A7X85_12675 [QZZ32646.1]
GH16
  A7X85_08835 [QZZ26332.1]
GH16+CBM6
  A7X85_38095 [QZZ31274.1]
GH18
  A7X85_31860 [QZZ30226.1]
  A7X85_27615 [QZZ29510.1]
GH20
  A7X85_29190 [QZZ29775.1]
  A7X85_08680 [QZZ26305.1]
GH23
  A7X85_22630 [QZZ28699.1]
  A7X85_05215 [QZZ25736.1]
GH26
  A7X85_27760 [QZZ29533.1]
GH27
  A7X85_44430 [QZZ33206.1]
GH27+CBM13
  A7X85_00660 [QZZ25018.1]
GH27+CBM35+CBM13
  A7X85_06555 [QZZ25948.1]
GH28
  A7X85_36115 [QZZ30945.1]
GH29
  A7X85_38220 [QZZ31297.1]
  A7X85_08675 [QZZ26304.1]
  A7X85_02605 [QZZ25334.1]
GH30
  A7X85_18630 [QZZ28029.1]
  A7X85_00610 [QZZ25010.1]
GH30+CBM13
  A7X85_43230 [QZZ32122.1]
GH31
  A7X85_10590 [QZZ26644.1]
  A7X85_33760 [QZZ30543.1]
  A7X85_19160 (YicI) [QZZ28115.1]
  A7X85_02810 (YicI) [QZZ25366.1]
GH32
  A7X85_02565 [QZZ25327.1]
  A7X85_01095 (fragment) [QZZ25083.1]
  A7X85_02545 [QZZ25324.1]
GH33
  A7X85_00270 [QZZ24950.1]
GH35
  A7X85_37825 [QZZ31225.1]
  A7X85_31645 [QZZ30190.1]
  A7X85_31650 [QZZ30191.1]
GH36
  A7X85_40820 [QZZ31718.1]
  A7X85_38715 [QZZ31377.1]
GH38
  A7X85_05770 [QZZ25820.1]
  A7X85_38215 [QZZ31296.1]
  A7X85_05925 [QZZ25848.1]
GH39
  A7X85_35330 [QZZ30808.1]
GH39+CBM35+CBM35+CBM35
  A7X85_03230 [QZZ32491.1]
GH42
  A7X85_33740 [QZZ30540.1]
  A7X85_35340 [QZZ30810.1]
  A7X85_40550 [QZZ31676.1]
  A7X85_43235 [QZZ32123.1]
GH43
  A7X85_16290 [QZZ27627.1]
  A7X85_36150 [QZZ30952.1]
  A7X85_16265 [QZZ32696.1]
  A7X85_02655 [QZZ25341.1]
  A7X85_44590 [QZZ33215.1]
GH43+CBM13
  A7X85_36155 [QZZ30953.1]
  A7X85_36445 [QZZ31005.1]
GH43+CBM42
  A7X85_08415 [QZZ26260.1]
  A7X85_07780 [QZZ26154.1]
  A7X85_36440 [QZZ31004.1]
GH43+CBM91
  A7X85_41600 [QZZ31859.1]
  A7X85_13240 [QZZ27098.1]
  A7X85_03075 [QZZ25409.1]
  A7X85_36070 [QZZ33048.1]
GH43+GH43
  A7X85_43180 [QZZ32112.1]
GH51
  A7X85_16285 [QZZ27626.1]
  A7X85_44765 [QZZ32369.1]
  A7X85_11585 [QZZ26810.1]
GH53
  A7X85_02635 [QZZ25339.1]
GH59+CBM13
  A7X85_39755 [QZZ31537.1]
GH62
  A7X85_08820 [QZZ26330.1]
GH63
  A7X85_16735 [QZZ27704.1]
  A7X85_03205 [QZZ25428.1]
GH67
  A7X85_35345 [QZZ30811.1]
GH73
  A7X85_16640 [QZZ27686.1]
GH74
  A7X85_01760 [QZZ32466.1]
  A7X85_33735 [QZZ30539.1]
GH74+CBM2
  A7X85_37635 [QZZ31197.1]
GH75
  A7X85_41370 [QZZ31816.1]
GH77
  A7X85_17580 (MalQ) [QZZ32715.1]
GH78
  A7X85_00565 (fragment) [QZZ32438.1]
  A7X85_02955 [QZZ25390.1]
GH84
  A7X85_05910 [QZZ25845.1]
  A7X85_40335 [QZZ31638.1]
GH85
  A7X85_40340 [QZZ31639.1]
GH93+CBM13
  A7X85_07820 [QZZ26160.1]
GH95
  A7X85_33745 [QZZ30541.1]
GH95+CBM13
  A7X85_01515 [QZZ25147.1]
GH114
  A7X85_14940 [QZZ27399.1]
GH115
  A7X85_00130 [QZZ32428.1]
GH121
  A7X85_40835 [QZZ31721.1]
GH127
  A7X85_40860 [QZZ33141.1]
GH135
  A7X85_30955 [QZZ32967.1]
GH141
  A7X85_06730 [QZZ25971.1]
GH141+CBM13
  A7X85_01525 [QZZ32460.1]
GH146
  A7X85_39720 [QZZ31531.1]
  A7X85_45075 [QZZ32416.1]
GH154
  A7X85_43505 [QZZ32168.1]
  A7X85_36170 [QZZ30956.1]
GH176
  A7X85_34470 [QZZ30653.1]
  A7X85_16740 [QZZ27705.1]
GH178
  A7X85_15700 [QZZ27522.1]
GH184
  A7X85_30710 [QZZ30032.1]
GH193
  A7X85_01575 [QZZ25157.1]
GHnc
  A7X85_07900 [QZZ26174.1]
  A7X85_27785 [QZZ29537.1]
  A7X85_30090 (fragment) [QZZ29928.1]
  A7X85_15740 [QZZ27530.1]
  A7X85_13995 [QZZ27228.1]
  A7X85_12830 [QZZ27022.1]
  A7X85_42440 [QZZ31987.1]
  A7X85_17895 [QZZ27903.1]
  A7X85_01085 [QZZ25081.1]
  A7X85_03855 [QZZ25528.1]
  A7X85_02795 (fragment) [QZZ25363.1]
  A7X85_41240 [QZZ33145.1]
  A7X85_25240 [QZZ32857.1]
GHnc+CBM50
  A7X85_20055 [QZZ28256.1]
  A7X85_12570 [QZZ26983.1]
  A7X85_39490 [QZZ31492.1]
  A7X85_12575 [QZZ26984.1]
GT1
  A7X85_34990 [QZZ30748.1]
  A7X85_40480 [QZZ31663.1]
  A7X85_07465 [QZZ26099.1]
  A7X85_06560 [QZZ32555.1]
  A7X85_40275 [QZZ31627.1]
  A7X85_41375 [QZZ33147.1]
GT2
  A7X85_28095 [QZZ29585.1]
  A7X85_26095 [QZZ29261.1]
  A7X85_19640 [QZZ28187.1]
  A7X85_17215 [QZZ27783.1]
  A7X85_27770 [QZZ29534.1]
  A7X85_10760 [QZZ32618.1]
  A7X85_29285 [QZZ29789.1]
  A7X85_17220 [QZZ27784.1]
  A7X85_19255 [QZZ28126.1]
  A7X85_24970 [QZZ29072.1]
  A7X85_32150 [QZZ30275.1]
  A7X85_40185 [QZZ31611.1]
  A7X85_17225 [QZZ27785.1]
  A7X85_19260 [QZZ28127.1]
  A7X85_29835 [QZZ29882.1]
  A7X85_16480 (fragment) [QZZ27660.1]
  A7X85_11285 [QZZ26763.1]
  A7X85_17230 [QZZ27786.1]
  A7X85_12455 [QZZ26965.1]
  A7X85_19250 [QZZ28125.1]
  A7X85_29825 [QZZ29880.1]
  A7X85_01985 [QZZ25227.1]
  A7X85_00955 [QZZ25060.1]
  A7X85_00410 [QZZ24977.1]
  A7X85_02835 [QZZ25371.1]
  A7X85_44060 [QZZ33200.1]
GT4
  A7X85_11200 [QZZ26748.1]
  A7X85_15710 [QZZ27524.1]
  A7X85_37970 [QZZ31251.1]
  A7X85_22160 (MshA) [QZZ28618.1]
  A7X85_17880 [QZZ27900.1]
  A7X85_10700 [QZZ32617.1]
  A7X85_39505 (GlgA) [QZZ31495.1]
  A7X85_17475 [QZZ27832.1]
  A7X85_14685 [QZZ27353.1]
  A7X85_44235 (fragment) [QZZ32281.1]
  A7X85_17855 [QZZ27896.1]
  A7X85_00375 [QZZ24970.1]
  A7X85_00335 [QZZ24962.1]
GT20
  A7X85_21865 (fragment) [QZZ32790.1]
GT28
  A7X85_14430 (MurG) [QZZ27308.1]
GT35
  A7X85_32370 [QZZ30310.1]
GT39
  A7X85_20470 [QZZ28329.1]
GT51
  A7X85_30145 [QZZ29937.1]
  A7X85_26300 [QZZ29295.1]
  A7X85_18710 [QZZ28043.1]
  A7X85_16005 [QZZ32694.1]
  A7X85_23930 [QZZ32831.1]
GT81
  A7X85_21860 [QZZ28571.1]
GT87
  A7X85_40635 [QZZ31689.1]
  A7X85_15790 [QZZ27539.1]
GT119
  A7X85_14435 (FtsW) [QZZ27309.1]
  A7X85_17290 (RodA) [QZZ27798.1]
  A7X85_24615 [QZZ29013.1]
  A7X85_31580 [QZZ30178.1]
GT121
  A7X85_17865 [QZZ27898.1]
GTnc
  A7X85_26625 [QZZ29346.1]
  A7X85_28090 [QZZ29584.1]
  A7X85_12545 [QZZ26980.1]
  A7X85_12460 [QZZ26966.1]
  A7X85_38635 [QZZ33097.1]
PL1
  A7X85_13220 [QZZ27094.1]
  A7X85_25100 [QZZ29094.1]
  A7X85_44240 (fragment) [QZZ32282.1]
  A7X85_39795 [QZZ31545.1]
  A7X85_13255 [QZZ27101.1]
PL1+CE8
  A7X85_22385 [QZZ28655.1]
  A7X85_13235 [QZZ27097.1]
PL3
  A7X85_39790 [QZZ31544.1]
PL4
  A7X85_36160 [QZZ30954.1]
  A7X85_13195 [QZZ27089.1]
PL9
  A7X85_02650 [QZZ32479.1]
  A7X85_13205 [QZZ27091.1]
  A7X85_13200 (fragment) [QZZ27090.1]
PL11
  A7X85_37625 [QZZ31195.1]
PL12
  A7X85_00360 [QZZ24967.1]
PL26
  A7X85_38725 [QZZ31379.1]
  A7X85_11260 [QZZ26759.1]
PL42
  A7X85_06975 [QZZ26015.1]
CE1+CBM2
  A7X85_39800 [QZZ31546.1]
CE2
  A7X85_01790 [QZZ25194.1]
  A7X85_25660 [QZZ32867.1]
CE3+CBM2
  A7X85_02765 [QZZ25360.1]
CE4
  A7X85_20890 [QZZ28404.1]
  A7X85_08580 [QZZ26289.1]
  A7X85_41090 [QZZ31767.1]
  A7X85_01445 [QZZ25135.1]
  A7X85_25680 [QZZ32868.1]
CE4+GT2
  A7X85_19120 [QZZ28111.1]
CE7
  A7X85_35310 [QZZ30804.1]
  A7X85_40680 [QZZ31694.1]
CE8
  A7X85_13215 [QZZ27093.1]
  A7X85_13210 [QZZ27092.1]
CE9
  A7X85_21890 (NagA) (fragment) [QZZ32792.1]
CE12
  A7X85_13225 [QZZ27095.1]
  A7X85_02645 [QZZ32478.1]
  A7X85_36165 [QZZ30955.1]
  A7X85_02640 [QZZ25340.1]
CE14
  A7X85_30650 (MshB) [QZZ30022.1]
  A7X85_05020 [QZZ25707.1]
  A7X85_29725 (McA) (fragment) [QZZ32948.1]
CEnc
  A7X85_32640 [QZZ30351.1]
CEnc+CBM13
  A7X85_01780 [QZZ25192.1]
  A7X85_01520 [QZZ25148.1]
AA10
  A7X85_35785 [QZZ30885.1]
  A7X85_45120 [QZZ33226.1]
AA10+CBM2
  A7X85_35300 [QZZ33034.1]
CBM2
  A7X85_01795 [QZZ32467.1]
  A7X85_36285 [QZZ30977.1]
CBM2+GH48
  A7X85_37640 [QZZ31198.1]
CBM2+GH6
  A7X85_37645 [QZZ31199.1]
CBM4+GH9
  A7X85_06705 [QZZ25968.1]
CBM6
  A7X85_37735 [QZZ31215.1]
CBM6+CBM13
  A7X85_01505 [QZZ25145.1]
CBM13
  A7X85_41000 [QZZ31751.1]
  A7X85_26550 [QZZ29332.1]
  A7X85_05475 [QZZ32531.1]
  A7X85_32620 [QZZ30348.1]
  A7X85_43635 [QZZ32191.1]
  A7X85_26555 [QZZ29333.1]
  A7X85_20360 [QZZ28309.1]
  A7X85_25665 [QZZ29185.1]
  A7X85_01510 [QZZ25146.1]
  A7X85_01770 [QZZ25190.1]
  A7X85_05205 [QZZ25735.1]
  A7X85_01440 [QZZ25134.1]
CBM13+CEnc
  A7X85_08810 [QZZ26328.1]
CBM13+GH29
  A7X85_44635 [QZZ32347.1]
CBM13+GH39
  A7X85_41270 [QZZ31797.1]
CBM13+GH43
  A7X85_40830 [QZZ31720.1]
CBM13+GH54
  A7X85_39750 [QZZ33122.1]
CBM13+GH62
  A7X85_44105 [QZZ32268.1]
CBM13+GH74
  A7X85_08825 [QZZ26331.1]
CBM14
  A7X85_40290 [QZZ31630.1]
CBM25+CBM25+GH13
  A7X85_03180 [QZZ25424.1]
CBM32
  A7X85_05845 [QZZ32539.1]
CBM32+CBM13+GH29
  A7X85_00680 [QZZ25022.1]
CBM32+GH29
  A7X85_01785 [QZZ25193.1]
CBM35
  A7X85_21900 [QZZ28576.1]
CBM35+CBM35+CBM35+GH39
  A7X85_40795 [QZZ31713.1]
CBM35+PL9
  A7X85_25470 [QZZ29155.1]
CBM42
  A7X85_13500 [QZZ27144.1]
CBM48+GH13
  A7X85_35880 (GlgX) [QZZ30901.1]
  A7X85_32345 (GlgB) [QZZ30306.1]
  A7X85_32470 (GlgX) [QZZ30325.1]
CBM50
  A7X85_32000 [QZZ30251.1]
  A7X85_20060 [QZZ28257.1]
CBM61+GH53
  A7X85_40555 [QZZ31677.1]
CBM63
  A7X85_21200 [QZZ28459.1]
CBM108+CBM108
  A7X85_36120 [QZZ30946.1]
CBMnc
  A7X85_06685 [QZZ25965.1]
  A7X85_06725 [QZZ25970.1]
  A7X85_45035 [QZZ32409.1]
  A7X85_24515 [QZZ32841.1]